Peptidoglycan biosynthesis - Paraclostridium bifermentans
KEGG pathway pbif00550
Organism: Paraclostridium bifermentans (Prokaryotes > Bacteria > Clostridia > Paraclostridium)
Derived from the reference map by orthology, which does not show that the pathway is active here.
Only part of this genome's gene assignments is listed here.
Class: Metabolism > Glycan biosynthesis and metabolism

[Reactions]
UDP-N-acetyl-alpha-D-glucosamine => UDP-N-acetyl-3-(1-carboxyvinyl)-D-glucosamine. Phosphoenolpyruvate + UDP-N-acetyl-alpha-D-glucosamine <=> UDP-N-acetyl-3-(1-carboxyvinyl)-D-glucosamine + Orthophosphate (R00660, EC 2.5.1.7). Catalysed by UDP-N-acetylglucosamine 1-carboxyvinyltransferase: murA (KXZ80_13140), murA (KXZ80_15120).
UDP-N-acetyl-3-(1-carboxyvinyl)-D-glucosamine => UDP-N-acetylmuramate. UDP-N-acetylmuramate + NAD+ <=> UDP-N-acetyl-3-(1-carboxyvinyl)-D-glucosamine + NADH + H+ (R03191, EC 1.3.1.98). Catalysed by UDP-N-acetylmuramate dehydrogenase: murB (KXZ80_01405).
UDP-N-acetylmuramate => UDP-N-acetylmuramoyl-L-alanine. ATP + UDP-N-acetylmuramate + L-Alanine <=> ADP + Orthophosphate + UDP-N-acetylmuramoyl-L-alanine (R03193, EC 6.3.2.8). Catalysed by UDP-N-acetylmuramate--alanine ligase: murC (KXZ80_01010).
UDP-N-acetylmuramoyl-L-alanine => UDP-N-acetylmuramoyl-L-alanyl-D-glutamate. ATP + UDP-N-acetylmuramoyl-L-alanine + D-Glutamate <=> ADP + Orthophosphate + UDP-N-acetylmuramoyl-L-alanyl-D-glutamate (R02783, EC 6.3.2.9). Catalysed by UDP-N-acetylmuramoylalanine--D-glutamate ligase: murD (KXZ80_13155).
UDP-N-acetylmuramoyl-L-alanyl-gamma-D-glutamyl-L-lysine + D-Alanyl-D-alanine => UDPMurNAc(oyl-L-Ala-D-gamma-Glu-L-Lys-D-Ala-D-Ala). ATP + UDP-N-acetylmuramoyl-L-alanyl-gamma-D-glutamyl-L-lysine + D-Alanyl-D-alanine <=> ADP + Orthophosphate + UDPMurNAc(oyl-L-Ala-D-gamma-Glu-L-Lys-D-Ala-D-Ala) (R04573, EC 6.3.2.10). Catalysed by UDP-N-acetylmuramoyl-tripeptide--D-alanyl-D-alanine ligase: KXZ80_13165.
UDPMurNAc(oyl-L-Ala-D-gamma-Glu-L-Lys-D-Ala-D-Ala) + di-trans,poly-cis-Undecaprenyl phosphate => MurAc(oyl-L-Ala-D-gamma-Glu-L-Lys-D-Ala-D-Ala)-diphospho-undecaprenol. UDPMurNAc(oyl-L-Ala-D-gamma-Glu-L-Lys-D-Ala-D-Ala) + di-trans,poly-cis-Undecaprenyl phosphate <=> UMP + MurAc(oyl-L-Ala-D-gamma-Glu-L-Lys-D-Ala-D-Ala)-diphospho-undecaprenol (R05629, EC 2.7.8.13). Catalysed by phospho-N-acetylmuramoyl-pentapeptide-transferase: mraY (KXZ80_13160).
MurAc(oyl-L-Ala-D-gamma-Glu-L-Lys-D-Ala-D-Ala)-diphospho-undecaprenol => Undecaprenyl-diphospho-N-acetylmuramoyl-(N-acetylglucosamine)-L-alanyl-gamma-D-glutamyl-L-lysyl-D-alanyl-D-alanine. MurAc(oyl-L-Ala-D-gamma-Glu-L-Lys-D-Ala-D-Ala)-diphospho-undecaprenol + UDP-N-acetyl-alpha-D-glucosamine <=> Undecaprenyl-diphospho-N-acetylmuramoyl-(N-acetylglucosamine)-L-alanyl-gamma-D-glutamyl-L-lysyl-D-alanyl-D-alanine + UDP (R05662, EC 2.4.1.227). Catalysed by UDP-N-acetylglucosamine--N-acetylmuramyl-(pentapeptide) pyrophosphoryl-undecaprenol N-acetylglucosamine transferase: murG (KXZ80_13145).
UDP-N-acetylmuramoyl-L-alanyl-D-glutamate => UDP-N-acetylmuramoyl-L-alanyl-gamma-D-glutamyl-meso-2,6-diaminopimelate. ATP + UDP-N-acetylmuramoyl-L-alanyl-D-glutamate + meso-2,6-Diaminoheptanedioate <=> ADP + Orthophosphate + UDP-N-acetylmuramoyl-L-alanyl-gamma-D-glutamyl-meso-2,6-diaminopimelate (R02788, EC 6.3.2.13). Catalysed by UDP-N-acetylmuramoyl-L-alanyl-D-glutamate--2,6-diaminopimelate ligase: KXZ80_13215.
UDP-N-acetylmuramoyl-L-alanyl-gamma-D-glutamyl-meso-2,6-diaminopimelate + D-Alanyl-D-alanine => UDP-N-acetylmuramoyl-L-alanyl-D-glutamyl-6-carboxy-L-lysyl-D-alanyl-D-alanine. ATP + UDP-N-acetylmuramoyl-L-alanyl-gamma-D-glutamyl-meso-2,6-diaminopimelate + D-Alanyl-D-alanine <=> ADP + Orthophosphate + UDP-N-acetylmuramoyl-L-alanyl-D-glutamyl-6-carboxy-L-lysyl-D-alanyl-D-alanine (R04617, EC 6.3.2.10). Catalysed by UDP-N-acetylmuramoyl-tripeptide--D-alanyl-D-alanine ligase: KXZ80_13165.
UDP-N-acetylmuramoyl-L-alanyl-D-glutamyl-6-carboxy-L-lysyl-D-alanyl-D-alanine + di-trans,poly-cis-Undecaprenyl phosphate => Undecaprenyl-diphospho-N-acetylmuramoyl-L-alanyl-D-glutamyl-meso-2,6-diaminopimeloyl-D-alanyl-D-alanine. UDP-N-acetylmuramoyl-L-alanyl-D-glutamyl-6-carboxy-L-lysyl-D-alanyl-D-alanine + di-trans,poly-cis-Undecaprenyl phosphate <=> UMP + Undecaprenyl-diphospho-N-acetylmuramoyl-L-alanyl-D-glutamyl-meso-2,6-diaminopimeloyl-D-alanyl-D-alanine (R05630, EC 2.7.8.13). Catalysed by phospho-N-acetylmuramoyl-pentapeptide-transferase: mraY.
Undecaprenyl-diphospho-N-acetylmuramoyl-L-alanyl-D-glutamyl-meso-2,6-diaminopimeloyl-D-alanyl-D-alanine => Undecaprenyl-diphospho-N-acetylmuramoyl-(N-acetylglucosamine)-L-alanyl-D-glutamyl-meso-2,6-diaminopimeloyl-D-alanyl-D-alanine. Undecaprenyl-diphospho-N-acetylmuramoyl-L-alanyl-D-glutamyl-meso-2,6-diaminopimeloyl-D-alanyl-D-alanine + UDP-N-acetyl-alpha-D-glucosamine <=> Undecaprenyl-diphospho-N-acetylmuramoyl-(N-acetylglucosamine)-L-alanyl-D-glutamyl-meso-2,6-diaminopimeloyl-D-alanyl-D-alanine + UDP (R05032, EC 2.4.1.227). Catalysed by UDP-N-acetylglucosamine--N-acetylmuramyl-(pentapeptide) pyrophosphoryl-undecaprenol N-acetylglucosamine transferase: murG.
UDP-N-acetyl-3-(1-carboxyvinyl)-D-glucosamine => UDP-N-acetylmuramate. UDP-N-acetylmuramate + NADP+ <=> UDP-N-acetyl-3-(1-carboxyvinyl)-D-glucosamine + NADPH + H+ (R03192, EC 1.3.1.98). Catalysed by UDP-N-acetylmuramate dehydrogenase: murB.
D-Alanine <=> D-Alanyl-D-alanine. ATP + 2 D-Alanine <=> ADP + Orthophosphate + D-Alanyl-D-alanine (R01150, EC 6.3.2.4). Catalysed by D-alanine-D-alanine ligase: KXZ80_10705, KXZ80_15420.
trans,trans-Farnesyl diphosphate => di-trans,poly-cis-Undecaprenyl diphosphate. trans,trans-Farnesyl diphosphate + 8 Isopentenyl diphosphate <=> di-trans,poly-cis-Undecaprenyl diphosphate + 8 Diphosphate (R06447, EC 2.5.1.31). Catalysed by undecaprenyl diphosphate synthase: KXZ80_11280, uppS (KXZ80_13400).
di-trans,poly-cis-Undecaprenyl diphosphate => di-trans,poly-cis-Undecaprenyl phosphate. di-trans,poly-cis-Undecaprenyl diphosphate + H2O <=> di-trans,poly-cis-Undecaprenyl phosphate + Orthophosphate (R05627, EC 3.6.1.27). Catalysed by undecaprenyl-diphosphatase: KXZ80_04455.

[Other genes on the map]
ftsW (KXZ80_13150): putative lipid II flippase FtsW [K03588; EC 2.4.99.28]
KXZ80_13770: transglycosylase domain-containing protein [K05366; EC 2.4.99.28, 3.4.16.4]
KXZ80_03140: penicillin-binding protein [K05515; EC 3.4.16.4]
KXZ80_12545: penicillin-binding protein 2 [K05515; EC 3.4.16.4]
rodA (KXZ80_03160): rod shape-determining protein RodA [K05837; EC 2.4.99.28]
KXZ80_05175: rod shape-determining protein RodA [K05837; EC 2.4.99.28]
KXZ80_03305: D-alanyl-D-alanine carboxypeptidase [K07258; EC 3.4.16.4]
KXZ80_04030: D-alanyl-D-alanine carboxypeptidase [K07258; EC 3.4.16.4]
KXZ80_00930: M15 family metallopeptidase [K07260; EC 3.4.17.14]
KXZ80_17415: M15 family metallopeptidase [K07260; EC 3.4.17.14]
KXZ80_13170: stage V sporulation protein D [K08384]
